# ErbB signaling pathway - Miniopterus natalensis (Natal long-fingered bat)
KEGG pathway mna04012
Organism: Miniopterus natalensis (Natal long-fingered bat) (Eukaryotes > Animals > Mammals > Chiroptera)
Genes are placed on KEGG's reference pathway by orthology. The organism may not use every step.
Class: Environmental Information Processing > Signal transduction

[Interactions and regulation (reference wiring, genes placed by orthology)]
- EGF activates EGFR.
- EGFR activates PLCG1/PLCG2, STAT5A/107528845 [STAT5B], CRKL/CRK and SHC1 group (SHC1, SHC2, SHC3, SHC4) by phosphorylation.
- EGFR activates SRC and GRB2.
- PLCG1/PLCG2 is linked to CAMK2D group (CAMK2D, CAMK2A, CAMK2B, CAMK2G) via D-myo-Inositol 1,4,5-trisphosphate.
- PLCG1/PLCG2 is linked to PRKCA/PRKCB/PRKCG via Diacylglycerol.
- SRC activates PTK2 by phosphorylation.
- CRKL/CRK activates ABL1/ABL2.
- SHC1 group activates GRB2.
- GRB2 activates SOS2/SOS1.
- SOS2/SOS1 activates HRAS/KRAS/NRAS.
- HRAS/KRAS/NRAS activates BRAF/RAF1/ARAF.
- BRAF/RAF1/ARAF activates MAP2K1/MAP2K2 by phosphorylation.
- MAP2K1/MAP2K2 activates MAPK1/MAPK3 by phosphorylation.
- MAPK1/MAPK3 activates MYC and ELK1 by phosphorylation.
- GRB2 activates GAB1.
- GAB1 activates PIK3CB group (PIK3CB, PIK3CD, PIK3CA, PIK3R3, PIK3R1, PIK3R2).
- PIK3CB group is linked to AKT3/AKT2/AKT1 via Phosphatidylinositol-3,4,5-trisphosphate.
- AKT3/AKT2/AKT1 activates MTOR by phosphorylation.
- AKT3/AKT2/AKT1 inhibits BAD, GSK3B, CDKN1B and CDKN1A by phosphorylation.
- MTOR activates RPS6KB1/RPS6KB2 by phosphorylation.
- MTOR inhibits EIF4EBP1 by phosphorylation.
- EGFR activates PLCG1/PLCG2, CBL/CBLB, STAT5A/107528845 [STAT5B] and CRKL/CRK by phosphorylation.
- EGFR activates SRC and GRB2.
- EGFR acts indirectly on NCK1/NCK2.
- NCK1/NCK2 activates PAK1 group (PAK1, PAK2, PAK3, PAK4, PAK5, PAK6).
- PAK1 group acts indirectly on MAP2K4/MAP2K7.
- MAP2K4/MAP2K7 activates MAPK8/MAPK9/MAPK10 by phosphorylation.
- MAPK8/MAPK9/MAPK10 activates JUN and ELK1 by phosphorylation.
- AREG activates EGFR.
- BTC activates EGFR and ERBB4.
- ERBB4 activates SHC1 group by phosphorylation.
- ERBB4 activates GRB2 and PIK3CB group.
- ERBB4 activates STAT5A/107528845 [STAT5B] by phosphorylation.
- HBEGF activates EGFR and ERBB4.
- EREG activates EGFR and ERBB4.
- ERBB2 activates SHC1 group by phosphorylation.
- ERBB2 activates GRB2.
- NRG2 activates ERBB3 and ERBB4.
- ERBB3 activates PIK3CB group.
- The complex of ERBB3 + ERBB2 activates SHC1 group by phosphorylation.
- The complex of ERBB3 + ERBB2 activates GRB2.
- NRG3 activates ERBB4.
- NRG4 activates ERBB4.
- The complex of ERBB4 + ERBB2 activates SHC1 group by phosphorylation.
- The complex of ERBB4 + ERBB2 activates GRB2 and PIK3CB group.

[Genes]
- PIK3CB (107532628): phosphatidylinositol 4,5-bisphosphate 3-kinase catalytic subunit beta isoform isoform X1 [K00922; EC 2.7.1.153]
- PIK3CD (107538463): phosphatidylinositol 4,5-bisphosphate 3-kinase catalytic subunit delta isoform [K00922; EC 2.7.1.153]
- PIK3CA (107541106): phosphatidylinositol 4,5-bisphosphate 3-kinase catalytic subunit alpha isoform [K00922; EC 2.7.1.153]
- PLCG1 (107542131): 1-phosphatidylinositol 4,5-bisphosphate phosphodiesterase gamma-1 [K01116; EC 3.1.4.11]
- BAD (107539805): bcl2-associated agonist of cell death [K02158]
- PIK3R3 (107526728): phosphatidylinositol 3-kinase regulatory subunit gamma [K02649]
- PIK3R1 (107529317): phosphatidylinositol 3-kinase regulatory subunit alpha isoform X1 [K02649]
- PIK3R2 (107535325): phosphatidylinositol 3-kinase regulatory subunit beta [K02649]
- PRKCA (107538300): protein kinase C alpha type [K02677; EC 2.7.11.13]
- HRAS (107542351): GTPase HRas isoform X1 [K02833]
- GSK3B (107527219): glycogen synthase kinase-3 beta isoform X1 [K03083; EC 2.7.11.26]
- SOS2 (107525851): son of sevenless homolog 2 [K03099]
- SOS1 (107541780): son of sevenless homolog 1 isoform X1 [K03099]
- EGF (107534373): pro-epidermal growth factor [K04357]
- EGFR (107525996): epidermal growth factor receptor isoform X1 [K04361; EC 2.7.10.1]
- GRB2 (107536618): growth factor receptor-bound protein 2 isoform X1 [K04364]
- BRAF (107531103): serine/threonine-protein kinase B-raf isoform X1 [K04365; EC 2.7.11.1]
- RAF1 (107534729): RAF proto-oncogene serine/threonine-protein kinase [K04366; EC 2.7.11.1]
- MAP2K1 (107533801): dual specificity mitogen-activated protein kinase kinase 1 [K04368; EC 2.7.12.2]
- MAP2K2 (107525695): dual specificity mitogen-activated protein kinase kinase 2 [K04369; EC 2.7.12.2]
- MAPK1 (107530451): mitogen-activated protein kinase 1 [K04371; EC 2.7.11.24]
- MAPK3 (107541504): LOW QUALITY PROTEIN: mitogen-activated protein kinase 3 [K04371; EC 2.7.11.24]
- ELK1 (107541393): ETS domain-containing protein Elk-1 [K04375]
- MYC (107539494): myc proto-oncogene protein [K04377]
- PAK1 (107524443): serine/threonine-protein kinase PAK 1 [K04409; EC 2.7.11.1]
- PAK2 (107527275): serine/threonine-protein kinase PAK 2 [K04410; EC 2.7.11.1]
- MAP2K4 (107544551): dual specificity mitogen-activated protein kinase kinase 4 [K04430; EC 2.7.12.2]
- MAP2K7 (107529906): dual specificity mitogen-activated protein kinase kinase 7 isoform X1 [K04431; EC 2.7.12.2]
- CRKL (107530545): crk-like protein [K04438]
- CRK (107535608): adapter molecule crk isoform X1 [K04438]
- MAPK8 (107527953): mitogen-activated protein kinase 8 isoform X1 [K04440; EC 2.7.11.24]
- MAPK9 (107528432): mitogen-activated protein kinase 9 isoform X1 [K04440; EC 2.7.11.24]
- MAPK10 (107537133): mitogen-activated protein kinase 10 isoform X1 [K04440; EC 2.7.11.24]
- JUN (107536966): transcription factor AP-1 [K04448]
- AKT3 (107528331): RAC-gamma serine/threonine-protein kinase isoform X1 [K04456; EC 2.7.11.1]
- AKT2 (107534199): RAC-beta serine/threonine-protein kinase isoform X1 [K04456; EC 2.7.11.1]
- AKT1 (107542383): RAC-alpha serine/threonine-protein kinase [K04456; EC 2.7.11.1]
- CAMK2D (107527851): calcium/calmodulin-dependent protein kinase type II subunit delta isoform X1 [K04515; EC 2.7.11.17]
- CAMK2A (107535228): calcium/calmodulin-dependent protein kinase type II subunit alpha isoform X1 [K04515; EC 2.7.11.17]
- CAMK2B (107542053): calcium/calmodulin-dependent protein kinase type II subunit beta [K04515; EC 2.7.11.17]
- CAMK2G (107545830): calcium/calmodulin-dependent protein kinase type II subunit gamma isoform X1 [K04515; EC 2.7.11.17]
- RPS6KB1 (107530082): ribosomal protein S6 kinase beta-1 isoform X1 [K04688; EC 2.7.11.1]
- RPS6KB2 (107537414): ribosomal protein S6 kinase beta-2 isoform X1 [K04688; EC 2.7.11.1]
- CBL (107533071): E3 ubiquitin-protein ligase CBL [K04707; EC 2.3.2.27]
- ERBB2 (107529006): receptor tyrosine-protein kinase erbB-2 [K05083; EC 2.7.10.1]
- ERBB3 (107546211): receptor tyrosine-protein kinase erbB-3 [K05084; EC 2.7.10.1]
- ERBB4 (107524731): receptor tyrosine-protein kinase erbB-4 [K05085; EC 2.7.10.1]
- NRG2 (107537999): LOW QUALITY PROTEIN: pro-neuregulin-2, membrane-bound isoform [K05456]
- NRG3 (107523857): pro-neuregulin-3, membrane-bound isoform [K05457]
- NRG4 (107534466): pro-neuregulin-4, membrane-bound isoform [K05458]
- SRC (107542143): proto-oncogene tyrosine-protein kinase Src [K05704; EC 2.7.10.2]
- PTK2 (107533206): focal adhesion kinase 1 isoform X1 [K05725; EC 2.7.10.2]
- PAK3 (107525908): serine/threonine-protein kinase PAK 3 [K05733; EC 2.7.11.1]
- PAK4 (107544471): serine/threonine-protein kinase PAK 4 [K05734; EC 2.7.11.1]
- PAK6 (107543032): serine/threonine-protein kinase PAK 6 [K05735; EC 2.7.11.1]
- PAK5 (107536364): serine/threonine-protein kinase PAK 7 [K05736; EC 2.7.11.1]
- PLCG2 (107524904): 1-phosphatidylinositol 4,5-bisphosphate phosphodiesterase gamma-2 [K05859; EC 3.1.4.11]
- SHC1 (107543890): SHC-transforming protein 1 isoform X1 [K06279]
- ABL1 (107524646): tyrosine-protein kinase ABL1 isoform X1 [K06619; EC 2.7.10.2]
- CDKN1B (107525363): cyclin-dependent kinase inhibitor 1B [K06624]
- CDKN1A (107545578): cyclin-dependent kinase inhibitor 1 [K06625]
- MTOR (107540994): serine/threonine-protein kinase mTOR [K07203; EC 2.7.11.1]
- EIF4EBP1 (107535229): eukaryotic translation initiation factor 4E-binding protein 1 [K07205]
- NCK1 (107546111): cytoplasmic protein NCK1 [K07365]
- KRAS (107525258): GTPase KRas [K07827]
- NRAS (107545303): GTPase NRas [K07828]
- HBEGF (107538002): proheparin-binding EGF-like growth factor [K08523]
- ARAF (107541381): serine/threonine-protein kinase A-Raf [K08845; EC 2.7.11.1]
- ABL2 (107531051): Abelson tyrosine-protein kinase 2 isoform X1 [K08887; EC 2.7.10.2]
- GAB1 (107532524): GRB2-associated-binding protein 1 [K09593]
- AREG (107534488): amphiregulin [K09782]
- BTC (107534489): betacellulin [K09783]
- EREG (107534497): proepiregulin [K09784]
- STAT5A (107528939): signal transducer and activator of transcription 5A isoform X1 [K11223]
- 107528845: signal transducer and activator of transcription 5B-like [K11224]
- SHC2 (107538554): SHC-transforming protein 2 [K17447]
- SHC3 (107529164): SHC-transforming protein 3 [K17448]
- SHC4 (107535558): LOW QUALITY PROTEIN: SHC-transforming protein 4 [K17449]
- PRKCB (107544745): protein kinase C beta type [K19662; EC 2.7.11.13]
- PRKCG (107540426): protein kinase C gamma type [K19663; EC 2.7.11.13]
- NCK2 (107526881): cytoplasmic protein NCK2 [K19862]
- CBLB (107523964): E3 ubiquitin-protein ligase CBL-B [K22517; EC 2.3.2.27]
